MapMan bin: Cellular respiration > oxidative phosphorylation > NADH dehydrogenase complex > non-core modules > alpha subcomplex > component NDUFA2
Species: Phyllostachys edulis
Database: MapMan bin assignment (PLAZA 5.0)
Identifier: 2.4.1.4.1.2
Parent bin: Cellular respiration > oxidative phosphorylation > NADH dehydrogenase complex > non-core modules > alpha subcomplex

Genes assigned to this bin (4):
- PH02Gene17188
- PH02Gene17311
- PH02Gene17314
- PH02Gene29550
